# Tryptophan metabolism - Marinomonas pontica
KEGG pathway mpon00380
Organism: Marinomonas pontica (Prokaryotes > Bacteria > other Gammaproteobacteria > Marinomonas)
Derived from the reference map by orthology, which does not show that the pathway is active here.
Only part of this genome's gene assignments is listed here.
Class: Metabolism > Amino acid metabolism

Reactions
3-Hydroxyanthranilate => Cinnavalininate. 2 3-Hydroxyanthranilate + 4 Oxygen <=> Cinnavalininate + 2 Superoxide + 2 Hydrogen peroxide + 2 H+ (R02670, EC 1.11.1.21). Catalysed by catalase-peroxidase: MACH16_11290.
(Indol-3-yl)acetamide => Indole-3-acetate. (Indol-3-yl)acetamide + H2O <=> Indole-3-acetate + Ammonia (R03096, EC 3.5.1.4). Catalysed by amidase: MACH16_03050.
2-Oxoadipate => Glutaryl-CoA. 2-Oxoadipate + CoA + NAD+ <=> Glutaryl-CoA + CO2 + NADH + H+ (R01933, EC 1.2.1.-). Catalysed by dihydrolipoyl dehydrogenase: MACH16_00730, lpdG (MACH16_19700); 2-oxoglutarate dehydrogenase E2 component (dihydrolipoamide succinyltransferase): sucB (MACH16_19710).
Crotonoyl-CoA => (S)-3-Hydroxybutanoyl-CoA. (S)-3-Hydroxybutanoyl-CoA <=> Crotonoyl-CoA + H2O (R03026, EC 4.2.1.17). Catalysed by 3-hydroxyacyl-CoA dehydrogenase / enoyl-CoA hydratase / 3-hydroxybutyryl-CoA epimerase / enoyl-CoA isomerase: fadB (MACH16_11240).
(S)-3-Hydroxybutanoyl-CoA => Acetoacetyl-CoA. (S)-3-Hydroxybutanoyl-CoA + NAD+ <=> Acetoacetyl-CoA + NADH + H+ (R01975, EC 1.1.1.35). Catalysed by 3-hydroxyacyl-CoA dehydrogenase / enoyl-CoA hydratase / 3-hydroxybutyryl-CoA epimerase / enoyl-CoA isomerase: fadB.
Acetoacetyl-CoA => Acetyl-CoA. 2 Acetyl-CoA <=> CoA + Acetoacetyl-CoA (R00238, EC 2.3.1.9). Catalysed by acetyl-CoA C-acetyltransferase: MACH16_21900.
